# Monobactam biosynthesis - Brochothrix thermosphacta
KEGG pathway bths00261
Organism: Brochothrix thermosphacta (Prokaryotes > Bacteria > Bacilli > Brochothrix)
Genes are placed on KEGG's reference pathway by orthology. The organism may not use every step.
Class: Metabolism > Biosynthesis of other secondary metabolites

Monobactams are beta-lactam antibiotics containing a monocyclic beta-lactam nucleus, which is structurally different from penicillin and cephalosporin core structures with another fused ring. This diagram shows biosynthesis of nocardicin A, a naturally occurring monobactam, via the pentapeptide formed by condensation of L-4-hydroxyphenylglycine (L-pHPG), L-arginine and L-serine. Other naturally occurring monobactams are also shown but the biosynthetic pathway is not yet fully characterized. Sulfazecin and other 3-aminomonobactamic acid derivatives are derived from serine or threonine, and tabtoxinine-beta-lactam is a phytotoxin. Aztreonam, a synthetic monobactam originally isolated as SQ 26,180 from Chromobacterium violaceum, is the first clinically used monobactam.

Reactions:
- L-Aspartate => 4-Phospho-L-aspartate. ATP + L-Aspartate <=> ADP + 4-Phospho-L-aspartate (R00480, EC 2.7.2.4). Catalysed by aspartate kinase: CNY62_12435, CNY62_02760.
- Pyruvate + L-Aspartate 4-semialdehyde => (2S,4S)-4-Hydroxy-2,3,4,5-tetrahydrodipicolinate. L-Aspartate 4-semialdehyde + Pyruvate <=> (2S,4S)-4-Hydroxy-2,3,4,5-tetrahydrodipicolinate + H2O (R10147, EC 4.3.3.7). Catalysed by 4-hydroxy-tetrahydrodipicolinate synthase: CNY62_12430.
- (2S,4S)-4-Hydroxy-2,3,4,5-tetrahydrodipicolinate => 2,3,4,5-Tetrahydrodipicolinate. 2,3,4,5-Tetrahydrodipicolinate + NAD+ + H2O <=> (2S,4S)-4-Hydroxy-2,3,4,5-tetrahydrodipicolinate + NADH + H+ (R04198, EC 1.17.1.8). Catalysed by 4-hydroxy-tetrahydrodipicolinate reductase: CNY62_10605.
- (2S,4S)-4-Hydroxy-2,3,4,5-tetrahydrodipicolinate => 2,3,4,5-Tetrahydrodipicolinate. 2,3,4,5-Tetrahydrodipicolinate + NADP+ + H2O <=> (2S,4S)-4-Hydroxy-2,3,4,5-tetrahydrodipicolinate + NADPH + H+ (R04199, EC 1.17.1.8). Catalysed by 4-hydroxy-tetrahydrodipicolinate reductase: CNY62_10605.

Other genes on the map:
- CNY62_12440: aspartate-semialdehyde dehydrogenase [K00133; EC 1.2.1.11]
